Fatty acid reduction for biolumincescence in Anaerocolumna jejuensis DSM 15929

Class: Lipid metabolism. Proteins placed by automatic annotation (unreviewed entries).

Member: long-chain-fatty-acyl-CoA reductase (EC 1.2.1.50). Genes: SAMN02745136_03230 (A0A1M6UXQ9)
  a long-chain fatty aldehyde + NADP(+) + CoA = a long-chain fatty acyl-CoA + NADPH + H(+) [RHEA:15437]
